UDP-N-acetyl-alpha-D-glucosamine biosynthesis in Illadopsis cleaveri

Class: Nucleotide-sugar biosynthesis. Proteins placed by automatic annotation (unreviewed entries).

Sub-pathway: N-acetyl-alpha-D-glucosamine 1-phosphate from alpha-D-glucosamine 6-phosphate (route I)
Step 1 of 2: glucosamine-phosphate N-acetyltransferase (EC 2.3.1.4). Genes: Gnpnat1 (ILLCLE_R08426, A0A7L1BY72)
  D-glucosamine 6-phosphate + acetyl-CoA = N-acetyl-D-glucosamine 6-phosphate + CoA + H(+) [RHEA:10292]
Step 2 of 2: phosphoacetylglucosamine mutase (EC 5.4.2.3). Genes: Pgm3 (ILLCLE_R12482, A0A7L1BLY7)
  N-acetyl-alpha-D-glucosamine 1-phosphate = N-acetyl-D-glucosamine 6-phosphate [RHEA:23804]

Sub-pathway: alpha-D-glucosamine 6-phosphate from D-fructose 6-phosphate
Step 1 of 1: glutamine--fructose-6-phosphate transaminase (isomerizing) (EC 2.6.1.16). Genes: Gfpt2 (ILLCLE_R00111, A0A7L1BFS2), Gfpt1 (ILLCLE_R00874, A0A7L1BXN1)
  D-fructose 6-phosphate + L-glutamine = D-glucosamine 6-phosphate + L-glutamate [RHEA:13237]
